TRNA-queuosine biosynthesis in Thermophilibacter immobilis

Class: tRNA modification. Proteins placed by automatic annotation (unreviewed entries).

Member: tRNA-guanosine(34) preQ1 transglycosylase (EC 2.4.2.29). Genes: tgt (INP52_06160, A0A7S7M760)
  7-aminomethyl-7-carbaguanine + guanosine(34) in tRNA = 7-aminomethyl-7-carbaguanosine(34) in tRNA + guanine [RHEA:24104]
Member: S-adenosylmethionine:tRNA ribosyltransferase-isomerase (EC 2.4.99.17). Genes: queA (INP52_06175, A0A7S7M7F9)
  7-aminomethyl-7-carbaguanosine(34) in tRNA + S-adenosyl-L-methionine = epoxyqueuosine(34) in tRNA + adenine + L-methionine + 2 H(+) [RHEA:32155]
Member: epoxyqueuosine reductase (EC 1.17.99.6). Genes: INP52_06180 (A0A7S7RVJ9)
  epoxyqueuosine(34) in tRNA + AH2 = queuosine(34) in tRNA + A + H2O [RHEA:32159]
